Pathway: Nucleocytoplasmic transport - Natrinema longum
KEGG pathway hlo03013
Organism: Natrinema longum (Prokaryotes > Archaea > Methanobacteriota > Natrinema)
The steps and any description are KEGG's general ones. This genome's genes are matched to them by orthology.
Class: Genetic Information Processing > Translation

[Genes]
  J0X27_04780: GTP-binding protein [K03231]
  tuf (J0X27_13315): translation elongation factor EF-1 subunit alpha [K03231]
  J0X27_08640: hypothetical protein [K07562]
